Organism: Agromyces tardus. Proteins placed by automatic annotation (unreviewed entries).

Sub-pathway: menaquinol from 1,4-dihydroxy-2-naphthoate
Step 1 of 2: 1,4-dihydroxy-2-naphthoate polyprenyltransferase (EC 2.5.1.74). Genes: menA (EDM22_05175, A0A3M8AKV4)
  an all-trans-polyprenyl diphosphate + 1,4-dihydroxy-2-naphthoate + H(+) = a 2-demethylmenaquinol + CO2 + diphosphate [RHEA:26478]
Step 2 of 2: demethylmenaquinone methyltransferase (EC 2.1.1.163). Genes: menG (EDM22_05140, A0A3M8AIR4)
  a 2-demethylmenaquinol + S-adenosyl-L-methionine = a menaquinol + S-adenosyl-L-homocysteine + H(+) [RHEA:42640]

Not placed at a step:
Member: o-succinylbenzoate synthase (EC 4.2.1.113). Genes: menC (EDM22_05210, A0A3M8AIS1)
  (1R,6R)-6-hydroxy-2-succinyl-cyclohexa-2,4-diene-1-carboxylate = 2-succinylbenzoate + H2O [RHEA:10196]
Member: 2-succinyl-5-enolpyruvyl-6-hydroxy-3-cyclohexene-1-carboxylic-acid synthase (EC 2.2.1.9). Genes: menD (EDM22_05160, A0A3M8AIW4)
  isochorismate + 2-oxoglutarate + H(+) = 5-enolpyruvoyl-6-hydroxy-2-succinyl-cyclohex-3-ene-1-carboxylate + CO2 [RHEA:25593]
Member: 1,4-dihydroxy-2-naphthoyl-CoA synthase (EC 4.1.3.36). Genes: menB (EDM22_05195, A0A3M8AIT2)
  2-succinylbenzoyl-CoA + H(+) = 1,4-dihydroxy-2-naphthoyl-CoA + H2O [RHEA:26562]
Other members. Genes: menC (EDM22_15465, A0A3M8A3Z4)

Pathway: menaquinone biosynthesis (quinol/quinone metabolism) in Agromyces tardus.
